Organism: Paramesorhizobium salinisoli. Proteins placed by automatic annotation (unreviewed entries).

Sub-pathway: D-glyceraldehyde 3-phosphate and glycerone phosphate from D-glucose
Step 2 of 4: glucose-6-phosphate isomerase (EC 5.3.1.9). Genes: pgi (DUT91_04380, A0A368K5Q2)
  alpha-D-glucose 6-phosphate = beta-D-fructose 6-phosphate [RHEA:11816]
Step 3 of 4: diphosphate--fructose-6-phosphate 1-phosphotransferase (EC 2.7.1.90). Genes: pfp (DUT91_11285, A0A368K383)
  beta-D-fructose 6-phosphate + diphosphate = beta-D-fructose 1,6-bisphosphate + phosphate + H(+) [RHEA:13613]
Step 4 of 4: fructose-bisphosphate aldolase (EC 4.1.2.13). Genes: DUT91_10340 (A0A368K5C6), DUT91_09400 (A0A368K7V1)
  beta-D-fructose 1,6-bisphosphate = D-glyceraldehyde 3-phosphate + dihydroxyacetone phosphate [RHEA:14729]

Sub-pathway: D-glyceraldehyde 3-phosphate from glycerone phosphate
Step 1 of 1: triose-phosphate isomerase (EC 5.3.1.1). Genes: tpiA (DUT91_08530, A0A368K6Q6)
  D-glyceraldehyde 3-phosphate = dihydroxyacetone phosphate [RHEA:18585]

Sub-pathway: pyruvate from D-glyceraldehyde 3-phosphate
Step 2 of 5: phosphoglycerate kinase (EC 2.7.2.3). Genes: pgk (DUT91_10345, A0A368K3C2)
  (2R)-3-phosphoglycerate + ATP = (2R)-3-phospho-glyceroyl phosphate + ADP [RHEA:14801]
Step 3 of 5: phosphoglycerate mutase (2,3-diphosphoglycerate-dependent) (EC 5.4.2.11); phosphoglycerate mutase (2,3-diphosphoglycerate-independent) (EC 5.4.2.12). Genes: gpmA (DUT91_04945, A0A368K6F3)
  (2R)-2-phosphoglycerate = (2R)-3-phosphoglycerate [RHEA:15901]
Step 4 of 5: phosphopyruvate hydratase (EC 4.2.1.11). Genes: eno (DUT91_08495, A0A368K4K3)
  (2R)-2-phosphoglycerate = phosphoenolpyruvate + H2O [RHEA:10164]
Step 5 of 5: pyruvate kinase (EC 2.7.1.40). Genes: pyk (DUT91_10255, A0A368K2Q3)
  pyruvate + ATP = phosphoenolpyruvate + ADP + H(+) [RHEA:18157]

Pathway: glycolysis (carbohydrate degradation) in Paramesorhizobium salinisoli.
